Organism: Arabidopsis thaliana
Source: MapMan bin assignment (MapMan store resource 532)

Genes assigned to this bin (1):
- HCF107 (high chlorophyll fluorescent 107)

MapMan bin: RNA processing > organelle machinery > RNA homeostasis > plastidial mRNA stabilisation > stability factor (HCF107)
Identifier: 16.6.3.3.5
Parent bin: RNA processing > organelle machinery > RNA homeostasis > plastidial mRNA stabilisation
